Organism: Lolium perenne
Source: MapMan bin assignment (PLAZA 5.0)

Genes assigned to this bin (8):
V3.Lp_chr4_0G1706, V3.Lp_chr4_0G1792, V3.Lp_chr4_0G19174, V3.Lp_chr4_0G4442, V3.Lp_chr6_0G15408, V3.Lp_chr6_0G15410, V3.Lp_chr6_0G15418, V3.Lp_chr6_0G15458

MapMan bin: Protein homeostasis > proteolysis > metallopeptidase activities > M48 families > zinc metalloprotease (OMA1)
Identifier: 19.4.5.5.3
Parent bin: Protein homeostasis > proteolysis > metallopeptidase activities > M48 families
